A KEGG organism pathway
Organism: Yersinia pseudotuberculosis IP 31758 (serotype O:1b) (Prokaryotes > Bacteria > Enterobacteria > Yersinia)
Genes are placed on KEGG's reference pathway by orthology. The organism may not use every step.

## Reactions
L-Lysine => N6-Hydroxy-L-lysine. L-Lysine + Oxygen + NADPH + H+ <=> N6-Hydroxy-L-lysine + NADP+ + H2O (R00448, EC 1.14.13.59). Catalysed by lysine N6-hydroxylase: iucD (YpsIP31758_0711).
N6-Hydroxy-L-lysine => N6-Acetyl-N6-hydroxy-L-lysine. Acetyl-CoA + N6-Hydroxy-L-lysine <=> CoA + N6-Acetyl-N6-hydroxy-L-lysine (R03168, EC 2.3.1.102). Catalysed by acetyl CoA:N6-hydroxylysine acetyl transferase: iucB (YpsIP31758_0713).
N6-Acetyl-N6-hydroxy-L-lysine => N2-Citryl-N6-acetyl-N6-hydroxy-L-lysine. Citrate + N6-Acetyl-N6-hydroxy-L-lysine + ATP <=> N2-Citryl-N6-acetyl-N6-hydroxy-L-lysine + AMP + Diphosphate (R10090, EC 6.3.2.38). Catalysed by N2-citryl-N6-acetyl-N6-hydroxylysine synthase: iucA (YpsIP31758_0714).
N2-Citryl-N6-acetyl-N6-hydroxy-L-lysine => Aerobactin. N2-Citryl-N6-acetyl-N6-hydroxy-L-lysine + N6-Acetyl-N6-hydroxy-L-lysine + ATP <=> Aerobactin + AMP + Diphosphate (R10091, EC 6.3.2.39). Catalysed by aerobactin synthase: iucC (YpsIP31758_0712).

## Compounds on the reference map, across all species
Pyruvate; Acetyl-CoA; L-Glutamate; 2-Oxoglutarate; Oxaloacetate; L-Alanine; L-Lysine; L-Aspartate; L-Serine; L-Ornithine; L-Tryptophan; L-Phenylalanine; L-Tyrosine; Malonyl-CoA; D-Fructose 6-phosphate; Anthranilate; Isopentenyl diphosphate; 3-Phospho-D-glycerate; Chorismate; D-Erythrose 4-phosphate; Geranylgeranyl diphosphate; L-Aspartate 4-semialdehyde; trans,trans-Farnesyl diphosphate; D-Ornithine; O-Phospho-L-serine; N6-Hydroxy-L-lysine; L-2,3-Diaminopropanoate; N6-Acetyl-N6-hydroxy-L-lysine; 2-Amino-4-chloro-4-pentenoic acid; Aerobactin; 3-Amino-4-hydroxybenzoate; N2-Citryl-N6-acetyl-N6-hydroxy-L-lysine; 2-Amino-4,5-dihydroxy-6-oxo-7-(phosphooxy)heptanoate; Grixazone B; Cyclooctat-9-en-7-ol; Dihydromonacolin L acid; 3alpha-Hydroxy-3,5-dihydromonacolin L acid; Monacolin L acid; Monacolin J acid; Dihydromonacolin L-[acyl-carrier protein]; (S)-2-Methylbutanoyl-[acp]; Lovastatin acid; N-[(2S)-2-Amino-2-carboxyethyl]-L-glutamate; (2S)-3-(4-Hydroxyphenyl)-2-isocyanopropanoate; (2E)-3-(4-Hydroxyphenyl)-2-isocyanoprop-2-enoate; Cyclooctat-9-ene-5,7-diol; Cyclooctatin; 2-[(L-Alanin-3-ylcarbamoyl)methyl]-2-hydroxybutanedioate; 2-[(2-Aminoethylcarbamoyl)methyl]-2-hydroxybutanedioate; 2-[(L-Alanin-3-ylcarbamoyl)methyl]-3-(2-aminoethylcarbamoyl)-2-hydroxypropanoate; Staphyloferrin B; N5-Citryl-D-ornithine; Staphyloferrin A; 4-Chloro-L-lysine; L-Propargylglycine; gamma-L-Glutamyl-L-propargylglycine; L-gamma-Glutamyl-(3R)-L-beta-ethynylserine; L-beta-Ethynylserine; Cyclo(L-Trp-L-Phe); N-Methyl-cyclo(L-Trp-L-Phe); (-)-Ditryptophenaline; Fumiquinazoline F; Fumiquinazoline F-indoline-2',3'-diol; Fumiquinazoline A; Fumiquinazoline C; Fumiquinazoline D; Paerucumarin

Name of this pathway: Biosynthesis of various other secondary metabolites - Yersinia pseudotuberculosis IP 31758 (serotype O:1b)
KEGG pathway ypi00997
Class: Metabolism > Biosynthesis of other secondary metabolites

## Related pathways
Glycolysis / Gluconeogenesis; Citrate cycle (TCA cycle); Alanine, aspartate and glutamate metabolism; Glycine, serine and threonine metabolism; Phenylalanine, tyrosine and tryptophan biosynthesis; Terpenoid backbone biosynthesis
